EMBL GEMs Thermanaerovibrio velox DSM 12556: Cell Envelope Biosynthesis
Organism: Thermanaerovibrio velox DSM 12556
80 reactions and 26 genes.
The model file names no subsystems; reactions are grouped by the subsystem or pathway that their identifiers have in BiGG, VMH, KEGG or MetaCyc, so a group may be only a fragment of its pathway.

1. 3-oxoacyl-[acyl-carrier-protein] reductase (n-C4:0), EC 1.1.1.100
   Acetoacetyl-ACP + H+ + NADPH ⇌ (3R)-3-Hydroxyacyl-[acyl-carrier protein] + NADP+  (cytosol)
   Genes: WP_006583610.1 or WP_006584258.1

2. 3-hydroxyacyl-[acyl-carrier-protein] dehydratase (n-C4:0), EC 4.2.1.58
   (3R)-3-Hydroxyacyl-[acyl-carrier protein] → But-2-enoyl-[acyl-carrier protein] + H2O  (cytosol)
   Genes: WP_006583129.1

3. Enoyl-[acyl-carrier-protein] reductase (NADH) (n-C4:0), EC 2.3.1.-
   But-2-enoyl-[acyl-carrier protein] + H+ + NADH → Butyryl-ACP (n-C4:0ACP) + NAD+  (cytosol)
   Genes: WP_040825769.1

4. 3-oxoacyl-[acyl-carrier-protein] synthase (n-C6:0), EC 2.3.1.86
   Butyryl-ACP (n-C4:0ACP) + H+ + Malonyl-[acyl-carrier protein] → 3-Oxohexanoyl-[acyl-carrier protein] + Acyl carrier protein + CO2  (cytosol)
   Genes: WP_006583608.1 or WP_006583613.1

5. 3-oxoacyl-[acyl-carrier-protein] reductase (n-C6:0), EC 2.3.1.86
   3-Oxohexanoyl-[acyl-carrier protein] + H+ + NADPH ⇌ (R)-3-Hydroxyhexanoyl-[acyl-carrier protein] + NADP+  (cytosol)
   Genes: WP_006583610.1 or WP_006584258.1

6. 3-hydroxyacyl-[acyl-carrier-protein] dehydratase (n-C6:0), EC 4.2.1.59
   (R)-3-Hydroxyhexanoyl-[acyl-carrier protein] → H2O + Trans-Hex-2-enoyl-[acyl-carrier protein]  (cytosol)
   Genes: WP_006583129.1

7. Enoyl-[acyl-carrier-protein] reductase (NADH) (n-C6:0), EC 2.3.1.-
   H+ + NADH + Trans-Hex-2-enoyl-[acyl-carrier protein] → Hexanoyl-ACP (n-C6:0ACP) + NAD+  (cytosol)
   Genes: WP_040825769.1

8. 3-oxoacyl-[acyl-carrier-protein] synthase (n-C8:0), EC 2.3.1.86
   H+ + Hexanoyl-ACP (n-C6:0ACP) + Malonyl-[acyl-carrier protein] → 3-Oxooctanoyl-[acyl-carrier protein] + Acyl carrier protein + CO2  (cytosol)
   Genes: WP_006583608.1 or WP_006583613.1

9. 3-oxoacyl-[acyl-carrier-protein] reductase (n-C8:0), EC 2.3.1.86
   3-Oxooctanoyl-[acyl-carrier protein] + H+ + NADPH ⇌ (R)-3-Hydroxyoctanoyl-[acyl-carrier protein] + NADP+  (cytosol)
   Genes: WP_006583610.1 or WP_006584258.1

10. 3-hydroxyacyl-[acyl-carrier-protein] dehydratase (n-C8:0), EC 4.2.1.59
   (R)-3-Hydroxyoctanoyl-[acyl-carrier protein] → H2O + Trans-Oct-2-enoyl-[acyl-carrier protein]  (cytosol)
   Genes: WP_006583129.1

11. Enoyl-[acyl-carrier-protein] reductase (NADH) (n-C8:0), EC 2.3.1.-
   H+ + NADH + Trans-Oct-2-enoyl-[acyl-carrier protein] → NAD+ + Octanoyl-ACP (n-C8:0ACP)  (cytosol)
   Genes: WP_040825769.1

12. 3-oxoacyl-[acyl-carrier-protein] synthase (n-C10:0), EC 2.3.1.86
   H+ + Malonyl-[acyl-carrier protein] + Octanoyl-ACP (n-C8:0ACP) → 3-Oxodecanoyl-[acyl-carrier protein] + Acyl carrier protein + CO2  (cytosol)
   Genes: WP_006583608.1 or WP_006583613.1

13. 3-oxoacyl-[acyl-carrier-protein] reductase (n-C10:0), EC 2.3.1.86
   3-Oxodecanoyl-[acyl-carrier protein] + H+ + NADPH ⇌ (R)-3-Hydroxydecanoyl-[acyl-carrier protein] + NADP+  (cytosol)
   Genes: WP_006583610.1 or WP_006584258.1

14. 3-hydroxyacyl-[acyl-carrier-protein] dehydratase (n-C10:0), EC 4.2.1.59
   (R)-3-Hydroxydecanoyl-[acyl-carrier protein] → H2O + Trans-Dec-2-enoyl-[acyl-carrier protein]  (cytosol)
   Genes: WP_006583129.1

15. Enoyl-[acyl-carrier-protein] reductase (NADH) (n-C10:0), EC 2.3.1.-
   H+ + NADH + Trans-Dec-2-enoyl-[acyl-carrier protein] → Decanoyl-ACP (n-C10:0ACP) + NAD+  (cytosol)
   Genes: WP_040825769.1

16. 3-oxoacyl-[acyl-carrier-protein] synthase (n-C12:0), EC 2.3.1.86
   Decanoyl-ACP (n-C10:0ACP) + H+ + Malonyl-[acyl-carrier protein] → 3-Oxododecanoyl-[acyl-carrier protein] + Acyl carrier protein + CO2  (cytosol)
   Genes: WP_006583608.1 or WP_006583613.1

17. 3-oxoacyl-[acyl-carrier-protein] reductase (n-C12:0), EC 2.3.1.86
   3-Oxododecanoyl-[acyl-carrier protein] + H+ + NADPH ⇌ (R)-3-Hydroxydodecanoyl-[acyl-carrier protein] + NADP+  (cytosol)
   Genes: WP_006583610.1 or WP_006584258.1

18. 3-hydroxyacyl-[acyl-carrier-protein] dehydratase (n-C12:0), EC 4.2.1.59
   (R)-3-Hydroxydodecanoyl-[acyl-carrier protein] → H2O + Trans-Dodec-2-enoyl-[acyl-carrier protein]  (cytosol)
   Genes: WP_006583129.1

19. Enoyl-[acyl-carrier-protein] reductase (NADH) (n-C12:0), EC 2.3.1.-
   H+ + NADH + Trans-Dodec-2-enoyl-[acyl-carrier protein] → Dodecanoyl-ACP (n-C12:0ACP) + NAD+  (cytosol)
   Genes: WP_040825769.1

20. 3-oxoacyl-[acyl-carrier-protein] synthase (n-C14:0), EC 2.3.1.86
   Dodecanoyl-ACP (n-C12:0ACP) + H+ + Malonyl-[acyl-carrier protein] → 3-Oxotetradecanoyl-[acyl-carrier protein] + Acyl carrier protein + CO2  (cytosol)
   Genes: WP_006583608.1 or WP_006583613.1

21. 3-oxoacyl-[acyl-carrier-protein] reductase (n-C14:0), EC 2.3.1.86
   3-Oxotetradecanoyl-[acyl-carrier protein] + H+ + NADPH ⇌ (R)-3-Hydroxytetradecanoyl-[acyl-carrier protein] + NADP+  (cytosol)
   Genes: WP_006583610.1 or WP_006584258.1

22. 3-hydroxyacyl-[acyl-carrier-protein] dehydratase (n-C14:0), EC 4.2.1.59
   (R)-3-Hydroxytetradecanoyl-[acyl-carrier protein] → H2O + Trans-Tetradec-2-enoyl-[acyl-carrier protein]  (cytosol)
   Genes: WP_006583129.1

23. Enoyl-[acyl-carrier-protein] reductase (NADH) (n-C14:0), EC 2.3.1.-
   H+ + NADH + Trans-Tetradec-2-enoyl-[acyl-carrier protein] → Myristoyl-ACP (n-C14:0ACP) + NAD+  (cytosol)
   Genes: WP_040825769.1

24. 3-oxoacyl-[acyl-carrier-protein] synthase (n-C16:0), EC 2.3.1.86
   H+ + Malonyl-[acyl-carrier protein] + Myristoyl-ACP (n-C14:0ACP) → 3-Oxohexadecanoyl-[acyl-carrier protein] + Acyl carrier protein + CO2  (cytosol)
   Genes: WP_006583608.1 or WP_006583613.1

25. 3-oxoacyl-[acyl-carrier-protein] reductase (n-C16:0), EC 2.3.1.86
   3-Oxohexadecanoyl-[acyl-carrier protein] + H+ + NADPH ⇌ R-3-hydroxypalmitoyl-[acyl-carrier protein] + NADP+  (cytosol)
   Genes: WP_006583610.1 or WP_006584258.1

26. 3-hydroxyacyl-[acyl-carrier-protein] dehydratase (n-C16:0), EC 4.2.1.59
   R-3-hydroxypalmitoyl-[acyl-carrier protein] → H2O + Trans-Hexadec-2-enoyl-[acyl-carrier protein]  (cytosol)
   Genes: WP_006583129.1

27. Enoyl-[acyl-carrier-protein] reductase (NADH) (n-C16:0), EC 1.3.1.9
   H+ + NADH + Trans-Hexadec-2-enoyl-[acyl-carrier protein] → NAD+ + Palmitoyl-ACP (n-C16:0ACP)  (cytosol)
   Genes: WP_040825769.1

28. 3-oxoacyl-[acyl-carrier-protein] synthase (n-C18:0), EC 2.3.1.41
   H+ + Malonyl-[acyl-carrier protein] + Palmitoyl-ACP (n-C16:0ACP) → 3-Oxooctadecanoyl-[acyl-carrier protein] + Acyl carrier protein + CO2  (cytosol)
   Genes: WP_006583608.1 or WP_006583613.1

29. 3-oxoacyl-[acyl-carrier-protein] reductase (n-C18:0), EC 1.1.1.100
   3-Oxooctadecanoyl-[acyl-carrier protein] + H+ + NADPH ⇌ (R)-3-Hydroxyoctadecanoyl-[acyl-carrier protein] + NADP+  (cytosol)
   Genes: WP_006583610.1 or WP_006584258.1

30. 3-hydroxyacyl-[acyl-carrier-protein] dehydratase (n-C18:0), EC 4.2.1.61
   (R)-3-Hydroxyoctadecanoyl-[acyl-carrier protein] → H2O + Trans-octadec-2-enoyl-[acyl-carrier protein]  (cytosol)
   Genes: WP_006583129.1

31. Enoyl-[acyl-carrier-protein] reductase (NADH) (n-C18:0), EC 1.3.1.9
   H+ + NADH + Trans-octadec-2-enoyl-[acyl-carrier protein] → NAD+ + Octadecanoyl-ACP (n-C18:0ACP)  (cytosol)
   Genes: WP_040825769.1

32. Acyl-[acyl-carrier-protein] synthetase (n-C14:0), EC 6.2.1.20
   Acyl carrier protein + ATP + Tetradecanoate (n-C14:0) → AMP + Myristoyl-ACP (n-C14:0ACP) + Diphosphate  (cytosol)

33. Acyl-[acyl-carrier-protein] synthetase  (n-C14:1), EC 6.2.1.20
   Acyl carrier protein + ATP + Tetradecenoate (n-C14:1) → AMP + Diphosphate + Cis-tetradec-7-enoyl-[acyl-carrier protein] (n-C14:1)  (cytosol)

34. 3-oxoacyl-[acyl-carrier-protein] synthase (n-C16:1), EC 2.3.1.41
   H+ + Malonyl-[acyl-carrier protein] + Cis-tetradec-7-enoyl-[acyl-carrier protein] (n-C14:1) → 3-oxo-cis-palm-9-eoyl-[acyl-carrier protein] + Acyl carrier protein + CO2  (cytosol)
   Genes: WP_006583608.1 or WP_006583613.1

35. 3-oxoacyl-[acyl-carrier-protein] reductase (n-C16:1), EC 1.1.1.100
   3-oxo-cis-palm-9-eoyl-[acyl-carrier protein] + H+ + NADPH → (R)-3-hydroxy-cis-palm-9-eoyl-[acyl-carrier protein] + NADP+  (cytosol)
   Genes: WP_006583610.1 or WP_006584258.1

36. 3-hydroxyacyl-[acyl-carrier-protein] dehydratase (n-C16:1), EC 4.2.1.61
   (R)-3-hydroxy-cis-palm-9-eoyl-[acyl-carrier protein] → H2O + Trans-3-cis-9-palmitoleoyl-[acyl-carrier protein]  (cytosol)
   Genes: WP_006583129.1

37. Enoyl-[acyl-carrier-protein] reductase (NADH) (n-C16:1), EC 1.3.1.9
   H+ + NADH + Trans-3-cis-9-palmitoleoyl-[acyl-carrier protein] → Cis-hexadec-9-enoyl-[acyl-carrier protein] (n-C16:1) + NAD+  (cytosol)
   Genes: WP_040825769.1

38. 3-oxoacyl-[acyl-carrier-protein] synthase (n-C18:1), EC 2.3.1.179
   H+ + Cis-hexadec-9-enoyl-[acyl-carrier protein] (n-C16:1) + Malonyl-[acyl-carrier protein] → 3-oxo-cis-vacc-11-enoyl-[acyl-carrier protein] + Acyl carrier protein + CO2  (cytosol)
   Genes: WP_006583608.1 or WP_006583613.1

39. 3-oxoacyl-[acyl-carrier-protein] reductase (n-C18:1), EC 1.1.1.100
   3-oxo-cis-vacc-11-enoyl-[acyl-carrier protein] + H+ + NADPH → (R)-3-hydroxy-cis-vacc-11-enoyl-[acyl-carrier protein] + NADP+  (cytosol)
   Genes: WP_006583610.1 or WP_006584258.1

40. 3-hydroxyacyl-[acyl-carrier-protein] dehydratase (n-C18:1), EC 4.2.1.61
   (R)-3-hydroxy-cis-vacc-11-enoyl-[acyl-carrier protein] → H2O + Trans-3-cis-11-vacceoyl-[acyl-carrier protein]  (cytosol)
   Genes: WP_006583129.1

41. Enoyl-[acyl-carrier-protein] reductase (NADH) (n-C18:1), EC 1.3.1.9
   H+ + NADH + Trans-3-cis-11-vacceoyl-[acyl-carrier protein] → NAD+ + Cis-octadec-11-enoyl-[acyl-carrier protein] (n-C18:1)  (cytosol)
   Genes: WP_040825769.1

42. Acyl-[acyl-carrier-protein] synthetase  (n-C16:0), EC 6.2.1.20
   Acyl carrier protein + ATP + Hexadecanoate (n-C16:0) → AMP + Palmitoyl-ACP (n-C16:0ACP) + Diphosphate  (cytosol)

43. Acyl-[acyl-carrier-protein] synthetase  (n-C16:1)
   Acyl carrier protein + ATP + Hexadecenoate (n-C16:1) → AMP + Cis-hexadec-9-enoyl-[acyl-carrier protein] (n-C16:1) + Diphosphate  (cytosol)

44. Acyl-[acyl-carrier-protein] synthetase  (n-C18:1)
   Acyl carrier protein + ATP + Octadecenoate (n-C18:1) → AMP + Cis-octadec-11-enoyl-[acyl-carrier protein] (n-C18:1) + Diphosphate  (cytosol)

45. Acyl-[acyl-carrier-protein] synthetase  (n-C18:0), EC 6.2.1.20
   Acyl carrier protein + ATP + Octadecanoate (n-C18:0) → AMP + Octadecanoyl-ACP (n-C18:0ACP) + Diphosphate  (cytosol)

46. Acyl-[acyl-carrier-protein] synthetase  (n-C12:0), EC 6.2.1.
   Acyl carrier protein + ATP + Dodecanoate (n-C12:0) → AMP + Dodecanoyl-ACP (n-C12:0ACP) + Diphosphate  (cytosol)

47. Trans-2-decenoyl-ACP isomerase
   Trans-Dec-2-enoyl-[acyl-carrier protein] ⇌ Cis-dec-3-enoyl-[acyl-carrier protein] (n-C10:1)  (cytosol)
   Genes: WP_006583129.1

48. 3-oxoacyl-[acyl-carrier-protein] synthase (n-C12:1), EC 2.3.1.41
   Cis-dec-3-enoyl-[acyl-carrier protein] (n-C10:1) + H+ + Malonyl-[acyl-carrier protein] → 3-oxo-cis-dodec-5-enoyl-[acyl-carrier protein] + Acyl carrier protein + CO2  (cytosol)
   Genes: WP_006583608.1 or WP_006583613.1

49. 3-oxoacyl-[acyl-carrier-protein] reductase (n-C12:1), EC 1.1.1.100
   3-oxo-cis-dodec-5-enoyl-[acyl-carrier protein] + H+ + NADPH → (R)-3-hydroxy-cis-dodec-5-enoyl-[acyl-carrier protein] + NADP+  (cytosol)
   Genes: WP_006583610.1 or WP_006584258.1

50. 3-hydroxyacyl-[acyl-carrier-protein] dehydratase (n-C12:1), EC 4.2.1.61
   (R)-3-hydroxy-cis-dodec-5-enoyl-[acyl-carrier protein] → H2O + Trans-3-cis-5-dodecenoyl-[acyl-carrier protein]  (cytosol)
   Genes: WP_006583129.1

51. Enoyl-[acyl-carrier-protein] reductase (NADH) (n-C12:1), EC 1.3.1.9
   H+ + NADH + Trans-3-cis-5-dodecenoyl-[acyl-carrier protein] → Cis-dodec-5-enoyl-[acyl-carrier protein] (n-C12:1) + NAD+  (cytosol)
   Genes: WP_040825769.1

52. 3-oxoacyl-[acyl-carrier-protein] synthase (n-C14:1), EC 2.3.1.41
   Cis-dodec-5-enoyl-[acyl-carrier protein] (n-C12:1) + H+ + Malonyl-[acyl-carrier protein] → 3-oxo-cis-myristol-7-eoyl-[acyl-carrier protein] + Acyl carrier protein + CO2  (cytosol)
   Genes: WP_006583608.1 or WP_006583613.1

53. 3-oxoacyl-[acyl-carrier-protein] reductase (n-C14:1), EC 1.1.1.100
   3-oxo-cis-myristol-7-eoyl-[acyl-carrier protein] + H+ + NADPH → (R)-3-hydroxy-cis-myristol-7-eoyl-[acyl-carrier protein] + NADP+  (cytosol)
   Genes: WP_006583610.1 or WP_006584258.1

54. 3-hydroxyacyl-[acyl-carrier-protein] dehydratase (n-C14:1), EC 4.2.1.61
   (R)-3-hydroxy-cis-myristol-7-eoyl-[acyl-carrier protein] → H2O + Trans-3-cis-7-myristoleoyl-[acyl-carrier protein]  (cytosol)
   Genes: WP_006583129.1

55. Enoyl-[acyl-carrier-protein] reductase (NADH) (n-C14:1), EC 1.3.1.9
   H+ + NADH + Trans-3-cis-7-myristoleoyl-[acyl-carrier protein] → NAD+ + Cis-tetradec-7-enoyl-[acyl-carrier protein] (n-C14:1)  (cytosol)
   Genes: WP_040825769.1

56. D-alanine-D-alanine ligase (reversible), EC 6.3.2.4
   2 D-Alanine + ATP ⇌ ADP + D-Alanyl-D-alanine + H+ + Phosphate  (cytosol)
   Genes: WP_006583175.1

57. UDP-N-acetylmuramoyl-L-alanyl-D-glutamyl-meso-2,6-diaminopimeloyl-D-alanyl-D-alanine synthetase, EC 6.3.2.10
   D-Alanyl-D-alanine + ATP + UDP-N-acetylmuramoyl-L-alanyl-D-gamma-glutamyl-meso-2,6-diaminopimelate → ADP + H+ + Phosphate + UDP-N-acetylmuramoyl-L-alanyl-D-glutamyl-meso-2,6-diaminopimeloyl-D-alanyl-D-alanine  (cytosol)
   Genes: WP_006583491.1

58. Phospho-N-acetylmuramoyl-pentapeptide-transferase (meso-2,6-diaminopimelate), EC 2.7.8.13
   Undecaprenyl phosphate + UDP-N-acetylmuramoyl-L-alanyl-D-glutamyl-meso-2,6-diaminopimeloyl-D-alanyl-D-alanine → Undecaprenyl-diphospho-N-acetylmuramoyl-L-alanyl-D-glutamyl-meso-2,6-diaminopimeloyl-D-alanyl-D-alanine + UMP  (cytosol)
   Genes: WP_006583492.1

59. UDP-N-acetylglucosamine-N-acetylmuramyl-(pentapeptide)pyrophosphoryl-undecaprenol N-acetylglucosamine transferase, EC 2.4.1.227
   UDP-N-acetyl-D-glucosamine + Undecaprenyl-diphospho-N-acetylmuramoyl-L-alanyl-D-glutamyl-meso-2,6-diaminopimeloyl-D-alanyl-D-alanine → H+ + Undecaprenyl-diphospho-N-acetylmuramoyl-(N-acetylglucosamine)-L-ala-D-glu-meso-2,6-diaminopimeloyl-D-ala-D-ala + UDP  (cytosol)
   Genes: WP_006583495.1 or WP_006584421.1

60. Ethanolamine ammonia-lyase, EC 4.3.1.7
   Ethanolamine → Acetaldehyde + Ammonium  (cytosol)
   Genes: WP_006584221.1 and WP_006584222.1

61. Fatty-acid-CoA thioesterase (octadecanoate), EC 3.1.2.2
   H2O + Stearoyl-CoA (n-C18:0CoA) → CoA + H+ + Octadecanoate (n-C18:0)  (cytosol)

62. Fatty-acid-CoA ligase (dodecanoate transport via vectoral Co-A coupling)
   ATP [cytosol] + CoA [cytosol] + Dodecanoate (n-C12:0) [periplasm] + H+ [periplasm] → AMP [cytosol] + Dodecanoyl-CoA (n-C12:0CoA) [cytosol] + H+ [cytosol] + Diphosphate [cytosol]

63. Fatty-acid-CoA ligase (tetradecenoate transport via vectoral Co-A coupling)
   ATP [cytosol] + CoA [cytosol] + H+ [periplasm] + Tetradecenoate (n-C14:1) [periplasm] → AMP [cytosol] + H+ [cytosol] + Diphosphate [cytosol] + Tetradecenoyl-CoA (n-C14:1CoA) [cytosol]

64. Fatty-acid-CoA ligase (hexadecenoate transport via vectoral Co-A coupling)
   ATP [cytosol] + CoA [cytosol] + H+ [periplasm] + Hexadecenoate (n-C16:1) [periplasm] → AMP [cytosol] + H+ [cytosol] + Hexadecenoyl-CoA (n-C16:1CoA) [cytosol] + Diphosphate [cytosol]

65. Fatty-acid-CoA thioesterase (hexadecenoate)
   H2O + Hexadecenoyl-CoA (n-C16:1CoA) → CoA + H+ + Hexadecenoate (n-C16:1)  (cytosol)

66. Glucosamine-1-phosphate N-acetyltransferase, EC 2.3.1.157
   Acetyl-CoA + D-Glucosamine 1-phosphate → N-Acetyl-D-glucosamine 1-phosphate + CoA + H+  (cytosol)
   Genes: WP_006582729.1 or WP_006583368.1

67. UDP-N-acetylglucosamine diphosphorylase, EC 2.7.7.23
   N-Acetyl-D-glucosamine 1-phosphate + H+ + UTP → Diphosphate + UDP-N-acetyl-D-glucosamine  (cytosol)
   Genes: WP_006582729.1 or WP_006583368.1

68. UDP-N-acetylglucosamine 1-carboxyvinyltransferase, EC 2.5.1.7
   Phosphoenolpyruvate + UDP-N-acetyl-D-glucosamine → Phosphate + UDP-N-acetyl-3-O-(1-carboxyvinyl)-D-glucosamine  (cytosol)
   Genes: WP_006583561.1

69. UDP-N-acetylenolpyruvoylglucosamine reductase, EC 1.3.1.98
   H+ + NADPH + UDP-N-acetyl-3-O-(1-carboxyvinyl)-D-glucosamine → NADP+ + UDP-N-acetylmuramate  (cytosol)
   Genes: WP_006583497.1

70. UDP-N-acetylmuramoyl-L-alanine synthetase, EC 6.3.2.8
   L-Alanine + ATP + UDP-N-acetylmuramate → ADP + H+ + Phosphate + UDP-N-acetylmuramoyl-L-alanine  (cytosol)
   Genes: WP_006583496.1

71. UDP-N-acetylmuramoyl-L-alanyl-D-glutamate synthetase, EC 6.3.2.9
   ATP + D-Glutamate + UDP-N-acetylmuramoyl-L-alanine → ADP + H+ + Phosphate + UDP-N-acetylmuramoyl-L-alanyl-D-glutamate  (cytosol)
   Genes: WP_006583493.1

72. UDP-N-acetylmuramoyl-L-alanyl-D-glutamyl-meso-2,6-diaminopimelate synthetase, EC 6.3.2.13
   Meso-2,6-Diaminoheptanedioate + ATP + UDP-N-acetylmuramoyl-L-alanyl-D-glutamate → ADP + H+ + Phosphate + UDP-N-acetylmuramoyl-L-alanyl-D-gamma-glutamyl-meso-2,6-diaminopimelate  (cytosol)
   Genes: WP_006583490.1

73. UTP-glucose-1-phosphate uridylyltransferase (irreversible), EC 2.7.7.9
   D-Glucose 1-phosphate + H+ + UTP → Diphosphate + UDPglucose  (cytosol)
   Genes: WP_006583363.1

74. UDPglucose 6-dehydrogenase, EC 1.1.1.22
   H2O + 2 NAD+ + UDPglucose → 3 H+ + 2 NADH + UDP-D-glucuronate  (cytosol)
   Genes: WP_006584125.1

75. Glutamine-fructose-6-phosphate transaminase, EC 2.6.1.16
   D-Fructose 6-phosphate + L-Glutamine → D-Glucosamine 6-phosphate + L-Glutamate  (cytosol)
   Genes: WP_006583364.1

76. Phosphoglucosamine mutase, EC 5.4.2.10
   D-Glucosamine 1-phosphate ⇌ D-Glucosamine 6-phosphate  (cytosol)
   Genes: WP_006583362.1

77. Undecaprenyl-diphosphatase
   H2O + Undecaprenyl diphosphate → H+ + Phosphate + Undecaprenyl phosphate  (cytosol)
   Genes: WP_006583940.1

78. Undecaprenyl-diphosphatase (periplasm)
   H2O + Undecaprenyl diphosphate → H+ + Phosphate + Undecaprenyl phosphate  (extracellular space)
   Genes: WP_006583940.1

79. GDP-mannose phyrophosphatase, EC 3.6.1.21
   GDP-D-mannose + H2O → GMP + 2 H+ + D-Mannose 1-phosphate  (cytosol)

80. Mannose-1-phosphate guanylyltransferase (GDP), EC 2.7.7.22
   GDP + H+ + D-Mannose 1-phosphate → GDP-D-mannose + Phosphate  (cytosol)
   Genes: WP_006582729.1 or WP_050802082.1

Genes: WP_006583129.1, WP_006583610.1, WP_006584258.1, WP_006583608.1, WP_006583613.1, WP_006583175.1, WP_040825769.1, WP_006584221.1, WP_006584222.1, WP_006582729.1, WP_006583368.1, WP_006583363.1, WP_006583364.1, WP_050802082.1, WP_006583492.1, WP_006583362.1, WP_006583490.1, WP_006583561.1, WP_006583495.1, WP_006584421.1, WP_006583493.1, WP_006583496.1, WP_006583497.1, WP_006583940.1, WP_006584125.1, WP_006583491.1